Molybdopterin biosynthesis in Halorussus pelagicus RC-68

Genome GCF_004087835.1 (Euryarchaeota); 8 of 12 orthologous groups present.

- ModA, ABC-type molybdate transport system, periplasmic component (COG0725): EP007_RS05250 (WP_128476651.1, 295 aa), EP007_RS05330 (WP_128476664.1, 348 aa)
- MoaA, GTP 3',8-cyclase MoaA (COG2896; EC 4.1.99.22): EP007_RS11950 (WP_128477872.1, 326 aa)
  GTP + AH2 + S-adenosyl-L-methionine = (8S)-3',8-cyclo-7,8-dihydroguanosine 5'-triphosphate + 5'-deoxyadenosine + L-methionine + A + H(+)
- MoaC, Molybdenum cofactor biosynthesis enzyme MoaC (COG0315; EC 4.6.1.17): EP007_RS01575 (WP_128475977.1, 182 aa)
  (8S)-3',8-cyclo-7,8-dihydroguanosine 5'-triphosphate = cyclic pyranopterin phosphate + diphosphate
- MoaE, Molybdopterin synthase catalytic subunit MoaE (COG0314; EC 2.8.1.12): EP007_RS05110 (WP_128476628.1, 268 aa)
  2 [molybdopterin-synthase sulfur-carrier protein]-C-terminal-Gly-aminoethanethioate + cyclic pyranopterin phosphate + H2O = molybdopterin + 2 [molybdopterin-synthase sulfur-carrier protein]-C-terminal Gly-Gly + 2 H(+)
- MoaD, Molybdopterin synthase sulfur carrier subunit MoaD (COG1977; EC 2.8.1.12): EP007_RS04220 (WP_128476464.1, 91 aa), EP007_RS04300 (WP_128476480.1, 101 aa)
  2 [molybdopterin-synthase sulfur-carrier protein]-C-terminal-Gly-aminoethanethioate + cyclic pyranopterin phosphate + H2O = molybdopterin + 2 [molybdopterin-synthase sulfur-carrier protein]-C-terminal Gly-Gly + 2 H(+)
- ThiF, Molybdopterin biosynthesis adenylyltransferase (COG0476; EC 2.7.7.80): EP007_RS07765 (WP_128477113.1, 337 aa), EP007_RS09590 (WP_128477446.1, 277 aa)
  [molybdopterin-synthase sulfur-carrier protein]-C-terminal Gly-Gly + ATP + H(+) = [molybdopterin-synthase sulfur-carrier protein]-C-terminal Gly-Gly-AMP + diphosphate
- MoeA, Molybdopterin Mo-transferase (COG0303; EC 2.10.1.1): EP007_RS03065 (WP_128476250.1, 415 aa), EP007_RS03070 (WP_128476251.1, 643 aa)
  adenylyl-molybdopterin + molybdate = Mo-molybdopterin + AMP + H(+)
- MoaB, Molybdopterin adenylyltransferase MoaB/MogA (COG0521; EC 2.7.7.75): EP007_RS04160 (WP_128476452.1, 214 aa)
  molybdopterin + ATP + H(+) = adenylyl-molybdopterin + diphosphate
Not found in this genome: ModB (COG4149), ModC (COG4148), MobA (COG0746), MobB (COG1763)
